A KEGG organism pathway
Organism: Erwinia pyrifoliae DSM 12163 (Prokaryotes > Bacteria > Enterobacteria > Erwinia)
Projected from a reference pathway through KEGG orthologs, so not all of it need apply to this organism.

Reaction sequence 1 (genes listed for only part of it)
(1) GTP => Formamidopyrimidine nucleoside triphosphate. GTP + H2O <=> Formamidopyrimidine nucleoside triphosphate (R00428, EC 3.5.4.16). Catalysed by GTP cyclohydrolase IA: folE (EPYR_01437).
(2) Formamidopyrimidine nucleoside triphosphate => 2,5-Diaminopyrimidine nucleoside triphosphate. Formamidopyrimidine nucleoside triphosphate + H2O <=> 2,5-Diaminopyrimidine nucleoside triphosphate + Formate (R05046, EC 3.5.4.16). Catalysed by GTP cyclohydrolase IA: folE.
(3) 2,5-Diaminopyrimidine nucleoside triphosphate <=> 2,5-Diamino-6-(5'-triphosphoryl-3',4'-trihydroxy-2'-oxopentyl)-amino-4-oxopyrimidine (R05048, EC 3.5.4.16). Catalysed by GTP cyclohydrolase IA: folE.
(4) 2,5-Diamino-6-(5'-triphosphoryl-3',4'-trihydroxy-2'-oxopentyl)-amino-4-oxopyrimidine => 7,8-Dihydroneopterin 3'-triphosphate. 7,8-Dihydroneopterin 3'-triphosphate + H2O <=> 2,5-Diamino-6-(5'-triphosphoryl-3',4'-trihydroxy-2'-oxopentyl)-amino-4-oxopyrimidine (R04639, EC 3.5.4.16). Catalysed by GTP cyclohydrolase IA: folE.
(5) 7,8-Dihydroneopterin 3'-triphosphate => Dihydroneopterin phosphate. 7,8-Dihydroneopterin 3'-triphosphate + H2O <=> Dihydroneopterin phosphate + Diphosphate (R04638, EC 3.6.1.67). Catalysed by dihydroneopterin triphosphate diphosphatase: ntpA (EPYR_01682).
(6) Dihydroneopterin phosphate => 7,8-Dihydroneopterin. Reaction R04621. No gene is listed for this step.
- Alternative to steps 5-6: 7,8-Dihydroneopterin 3'-triphosphate => 7,8-Dihydroneopterin. 7,8-Dihydroneopterin 3'-triphosphate + 3 H2O <=> 7,8-Dihydroneopterin + 3 Orthophosphate (R04620, EC 3.1.3.1). Catalysed by alkaline phosphatase: phoA (EPYR_01627).
(7) 7,8-Dihydroneopterin => 6-(Hydroxymethyl)-7,8-dihydropterin. 7,8-Dihydroneopterin <=> Glycolaldehyde + 6-(Hydroxymethyl)-7,8-dihydropterin (R03504, EC 4.1.2.25). Catalysed by 7,8-dihydroneopterin aldolase/epimerase/oxygenase: folB (EPYR_00442).
(8) 6-(Hydroxymethyl)-7,8-dihydropterin => 6-Hydroxymethyl-7,8-dihydropterin diphosphate. ATP + 6-(Hydroxymethyl)-7,8-dihydropterin <=> AMP + 6-Hydroxymethyl-7,8-dihydropterin diphosphate (R03503, EC 2.7.6.3). Catalysed by 2-amino-4-hydroxy-6-hydroxymethyldihydropteridine diphosphokinase: folK (EPYR_00891).
(9) From the product of step 7: 6-(Hydroxymethyl)-7,8-dihydropterin => Dihydropteroate. 6-(Hydroxymethyl)-7,8-dihydropterin + 4-Aminobenzoate <=> Dihydropteroate + H2O (R03066, EC 2.5.1.15). Catalysed by dihydropteroate synthase: folP (EPYR_00369).
(10) From the product of step 8: 6-Hydroxymethyl-7,8-dihydropterin diphosphate => Dihydropteroate. 6-Hydroxymethyl-7,8-dihydropterin diphosphate + 4-Aminobenzoate <=> Diphosphate + Dihydropteroate (R03067, EC 2.5.1.15). Catalysed by dihydropteroate synthase: folP.
(11) Dihydropteroate => Dihydrofolate. ATP + Dihydropteroate + L-Glutamate <=> ADP + Orthophosphate + Dihydrofolate (R02237, EC 6.3.2.12, 6.3.2.17). Catalysed by dihydrofolate synthase / folylpolyglutamate synthase: folC (EPYR_01308).
(12) Dihydrofolate <=> Tetrahydrofolate. Tetrahydrofolate + NAD+ <=> Dihydrofolate + NADH + H+ (R00936, EC 1.5.1.3). Catalysed by dihydrofolate reductase: folA (EPYR_00751). Alternatively: Tetrahydrofolate + NADP+ <=> Dihydrofolate + NADPH + H+ (R00939, EC 1.5.1.3). Catalysed by dihydrofolate reductase: folA.

Reaction sequence 2
(1) GTP => Formamidopyrimidine nucleoside triphosphate. Reaction R00428 (folE), as in step 1 of reaction sequence 1.
(2) Formamidopyrimidine nucleoside triphosphate => 2,5-Diaminopyrimidine nucleoside triphosphate. Reaction R05046 (folE), as in step 2 of reaction sequence 1.
(3) 2,5-Diaminopyrimidine nucleoside triphosphate => 2,5-Diamino-6-(5'-triphosphoryl-3',4'-trihydroxy-2'-oxopentyl)-amino-4-oxopyrimidine. Reaction R05048 (folE), as in step 3 of reaction sequence 1.
(4) 2,5-Diamino-6-(5'-triphosphoryl-3',4'-trihydroxy-2'-oxopentyl)-amino-4-oxopyrimidine => 7,8-Dihydroneopterin 3'-triphosphate. Reaction R04639 (folE), as in step 4 of reaction sequence 1.
(5) 7,8-Dihydroneopterin 3'-triphosphate => 6-Carboxy-5,6,7,8-tetrahydropterin. 7,8-Dihydroneopterin 3'-triphosphate + H2O <=> 6-Carboxy-5,6,7,8-tetrahydropterin + Acetaldehyde + Triphosphate (R09959, EC 4.1.2.50). Catalysed by 6-pyruvoyltetrahydropterin/6-carboxytetrahydropterin synthase: ygcM (EPYR_03067).
(6) 6-Carboxy-5,6,7,8-tetrahydropterin => 7-Carboxy-7-carbaguanine. 6-Carboxy-5,6,7,8-tetrahydropterin <=> 7-Carboxy-7-carbaguanine + Ammonia (R10002, EC 4.3.99.3). Catalysed by 7-carboxy-7-deazaguanine synthase: ygcF (EPYR_03071).
(7) 7-Carboxy-7-carbaguanine => 7-Cyano-7-carbaguanine. 2 ATP + Ammonia + 7-Carboxy-7-carbaguanine <=> 2 AMP + 2 Diphosphate + 7-Cyano-7-carbaguanine (R09978, EC 6.3.4.20). Catalysed by 7-cyano-7-deazaguanine synthase: ybaX (EPYR_02831).
(8) 7-Cyano-7-carbaguanine => 7-Aminomethyl-7-carbaguanine. 7-Aminomethyl-7-carbaguanine + 2 NADP+ <=> 7-Cyano-7-carbaguanine + 2 NADPH + 2 H+ (R07605, EC 1.7.1.13). Catalysed by 7-cyano-7-deazaguanine reductase: yqcD (EPYR_03084).

Reaction sequence 3
(1) GTP => (8S)-3',8-Cyclo-7,8-dihydroguanosine 5'-triphosphate. GTP + S-Adenosyl-L-methionine + Reduced acceptor <=> (8S)-3',8-Cyclo-7,8-dihydroguanosine 5'-triphosphate + 5'-Deoxyadenosine + L-Methionine + Acceptor (R09394, EC 4.1.99.22). Catalysed by GTP 3',8-cyclase: moaA (EPYR_02587).
(2) (8S)-3',8-Cyclo-7,8-dihydroguanosine 5'-triphosphate => Precursor Z. (8S)-3',8-Cyclo-7,8-dihydroguanosine 5'-triphosphate + H2O <=> Precursor Z + Diphosphate (R11372, EC 4.6.1.17). Catalysed by cyclic pyranopterin monophosphate synthase: moaC (EPYR_02585).
(3) Precursor Z => Molybdopterin. Precursor Z + 2 Thiocarboxy-[sulfur-carrier protein] <=> Molybdopterin + 2 Sulfur-carrier protein (R09395, EC 2.8.1.12). Catalysed by molybdopterin synthase catalytic subunit: moaE (EPYR_02583).
(4) Molybdopterin => Adenylated molybdopterin. ATP + Molybdopterin <=> Diphosphate + Adenylated molybdopterin (R09726, EC 2.7.7.75). Catalysed by molybdopterin adenylyltransferase: moaB (EPYR_02586); molybdopterin adenylyltransferase: mog (EPYR_00732).
(5) Adenylated molybdopterin => Molybdoenzyme molybdenum cofactor. Adenylated molybdopterin + Molybdate <=> Molybdoenzyme molybdenum cofactor + AMP + H2O (R09735, EC 2.10.1.1). Catalysed by molybdopterin molybdotransferase: moeA (EPYR_02515).

Further reactions
- GTP => 2,5-Diamino-6-(5-phospho-D-ribosylamino)pyrimidin-4(3H)-one. GTP + 4 H2O <=> Formate + 2,5-Diamino-6-(5-phospho-D-ribosylamino)pyrimidin-4(3H)-one + 2 Orthophosphate (R00425, EC 3.5.4.25). Catalysed by GTP cyclohydrolase II: ribA (EPYR_01813).
- 7,8-Dihydroneopterin 3'-triphosphate => 6-Pyruvoyltetrahydropterin. 7,8-Dihydroneopterin 3'-triphosphate <=> 6-Pyruvoyltetrahydropterin + Triphosphate (R04286, EC 4.2.3.12). Catalysed by 6-pyruvoyltetrahydropterin/6-carboxytetrahydropterin synthase: ygcM.
- 7,8-Dihydroneopterin => 7,8-Dihydroxanthopterin. 7,8-Dihydroneopterin + Oxygen <=> 7,8-Dihydroxanthopterin + Formate + Glycolaldehyde (R11037, EC 1.13.11.81). Catalysed by 7,8-dihydroneopterin aldolase/epimerase/oxygenase: folB.
- 7,8-Dihydroneopterin <=> 7,8-Dihydromonapterin (R11073, EC 5.1.99.8). Catalysed by 7,8-dihydroneopterin aldolase/epimerase/oxygenase: folB.
- Dihydrofolate <=> Folate. Dihydrofolate + NAD+ <=> Folate + NADH + H+ (R02235, EC 1.5.1.3). Catalysed by dihydrofolate reductase: folA.
- Folate => Tetrahydrofolate. Tetrahydrofolate + 2 NAD+ <=> Folate + 2 NADH + 2 H+ (R00937, EC 1.5.1.3). Catalysed by dihydrofolate reductase: folA.
- Tetrahydrofolate <=> THF-L-glutamate. ATP + Tetrahydrofolate + L-Glutamate <=> ADP + Orthophosphate + THF-L-glutamate (R00942, EC 6.3.2.17). Catalysed by dihydrofolate synthase / folylpolyglutamate synthase: folC.
- Folate => Tetrahydrofolate. Tetrahydrofolate + 2 NADP+ <=> Folate + 2 NADPH + 2 H+ (R00940, EC 1.5.1.3). Catalysed by dihydrofolate reductase: folA.
- Dihydrofolate <=> Folate. Dihydrofolate + NADP+ <=> Folate + NADPH + H+ (R02236, EC 1.5.1.3). Catalysed by dihydrofolate reductase: folA.
- 7,8-Dihydrobiopterin => Tetrahydrobiopterin. Tetrahydrobiopterin + NADP+ <=> 7,8-Dihydrobiopterin + NADPH + H+ (R11765, EC 1.5.1.3). Catalysed by dihydrofolate reductase: folA.
- Molybdoenzyme molybdenum cofactor => Guanylyl molybdenum cofactor. Molybdoenzyme molybdenum cofactor + GTP <=> Guanylyl molybdenum cofactor + Diphosphate (R11581, EC 2.7.7.77). Catalysed by molybdenum cofactor guanylyltransferase: mobA (EPYR_00020).
- Chorismate => 4-Amino-4-deoxychorismate. Chorismate + L-Glutamine <=> 4-Amino-4-deoxychorismate + L-Glutamate (R01716, EC 2.6.1.85). Catalysed by para-aminobenzoate synthetase component II: pabA (EPYR_03662); para-aminobenzoate synthetase component I: pabB (EPYR_01726).
- 4-Amino-4-deoxychorismate => 4-Aminobenzoate. 4-Amino-4-deoxychorismate <=> 4-Aminobenzoate + Pyruvate (R05553, EC 4.1.3.38). Catalysed by 4-amino-4-deoxychorismate lyase: pabC (EPYR_02308).
- THF-polyglutamate <=> THF-polyglutamate. ATP + THF-polyglutamate(n) + L-Glutamate <=> ADP + Orthophosphate + THF-polyglutamate(n+1) (R04241, EC 6.3.2.17). Catalysed by dihydrofolate synthase / folylpolyglutamate synthase: folC.

Name of this pathway: Folate biosynthesis - Erwinia pyrifoliae DSM 12163
KEGG pathway epr00790
Class: Metabolism > Metabolism of cofactors and vitamins

Modules complete in this genome
- Tetrahydrofolate biosynthesis, GTP => THF (M00126)
- Molybdenum cofactor biosynthesis, GTP => molybdenum cofactor (M00880)
- PreQ1 biosynthesis, GTP => 7-Aminomethyl-7-deazaguanine (M00988)
